Organism: Epicoccum nigrum. Proteins placed by automatic annotation (unreviewed entries).

Sub-pathway: 3,4-dihydroxybenzoate from 3-dehydroquinate
Step 1 of 2: 3-dehydroquinate dehydratase (EC 4.2.1.10). Genes: qutE (B5807_02666, A0A1Y2M9I3)
  3-dehydroquinate = 3-dehydroshikimate + H2O [RHEA:21096]

Pathway: 3,4-dihydroxybenzoate biosynthesis (aromatic compound metabolism) in Epicoccum nigrum.
